EMBL GEMs Steroidobacter denitrificans DSM 18526: Citric Acid Cycle
Organism: Steroidobacter denitrificans DSM 18526
12 reactions and 14 genes.
The model file names no subsystems; reactions are grouped by the subsystem or pathway that their identifiers have in BiGG, VMH, KEGG or MetaCyc, so a group may be only a fragment of its pathway.

1. Oxoglutarate dehydrogenase (dihydrolipoamide S-succinyltransferase) (AKGDb), EC 2.3.1.61
   CoA + S Succinyldihydrolipoamide → Succinyl-CoA + Dihydrolipoamide  (cytosol)
   Genes: WP_066920401.1

2. Succinyl-CoA synthetase (ADP-forming) (SUCOAS), EC 6.2.1.5
   ATP + CoA + Succinate ⇌ ADP + Phosphate + Succinyl-CoA  (cytosol)
   Genes: WP_066921483.1 and WP_083536845.1

3. Fumarase (FUM), EC 4.2.1.2
   Fumarate + H2O ⇌ L-Malate  (cytosol)
   Genes: WP_066920258.1 or WP_066922783.1

4. Malate dehydrogenase (MDH), EC 1.1.1.37
   L-Malate + NAD+ ⇌ H+ + NADH + Oxaloacetate  (cytosol)
   Genes: WP_066923494.1

5. Citrate synthase (CS), EC 2.3.3.3
   Acetyl-CoA + H2O + Oxaloacetate → Citrate + CoA + H+  (cytosol)
   Genes: WP_066923536.1

6. Aconitase (ACONT), EC 4.2.1.3
   Citrate ⇌ Isocitrate  (cytosol)
   Genes: WP_066920262.1

7. Aconitase (half-reaction B, Isocitrate hydro-lyase) (ACONTb), EC 4.2.1.3
   Cis-Aconitate + H2O ⇌ Isocitrate  (cytosol)
   Genes: WP_066920262.1

8. Isocitrate dehydrogenase (NADP) (ICDHyr), EC 1.1.1.42
   Isocitrate + NADP+ ⇌ 2-Oxoglutarate + CO2 + NADPH  (cytosol)
   Genes: WP_066918554.1

9. 2-Oxogluterate dehydrogenase (AKGDH), EC 2.3.1.61
   2-Oxoglutarate + CoA + NAD+ → CO2 + NADH + Succinyl-CoA  (cytosol)
   Genes: (WP_066920399.1 and WP_066920401.1 and WP_066920403.1) or (WP_066920401.1 and WP_066920403.1 and WP_066921231.1)

10. Aconitase (half-reaction A, Citrate hydro-lyase) (ACONTa), EC 4.2.1.3
   Citrate ⇌ Cis-Aconitate + H2O  (cytosol)
   Genes: WP_066920262.1

11. Citrate lyase (CITL), EC 4.1.3.6
   Citrate → Acetate + Oxaloacetate  (cytosol)
   Genes: WP_066923378.1

12. Succinate dehydrogenase (SUCD1), EC 1.3.5.1
   FADH2 + Fumarate → FAD + Succinate  (cytosol)
   Genes: WP_066918843.1